Gluconeogenesis in Candidatus Midichloria mitochondrii IricVA

Genome GCF_000219355.1 (Alphaproteobacteria); 2 of 6 orthologous groups present.

- PpsA, Phosphoenolpyruvate synthase/pyruvate phosphate dikinase (COG0574; EC 2.7.9.1;EC 2.7.9.2): MIDI_RS01230 (WP_013950782.1, 840 aa)
- SuhB, Archaeal fructose-1,6-bisphosphatase (COG0483; EC 3.1.3.11): MIDI_RS05025 (WP_013951498.1, 265 aa)
Not found in this genome: PckA (COG1866), PckG (COG1274), Fbp (COG0158), FbpC (COG3855)
